Pentose phosphate pathway in Negativicoccus succinicivorans

Class: Carbohydrate degradation. Proteins placed by automatic annotation (unreviewed entries).

Sub-pathway: D-glyceraldehyde 3-phosphate and beta-D-fructose 6-phosphate from D-ribose 5-phosphate and D-xylulose 5-phosphate (non-oxidative stage)
Step 2 of 3: transaldolase (EC 2.2.1.2). Genes: tal (HNR45_000632, A0A841R4Y5)
  D-sedoheptulose 7-phosphate + D-glyceraldehyde 3-phosphate = D-erythrose 4-phosphate + beta-D-fructose 6-phosphate [RHEA:17053]
